L-lysine degradation via saccharopine pathway in Bacillus anthracis

Class: Amino-acid degradation. Proteins placed by automatic annotation (unreviewed entries).

Sub-pathway: glutaryl-CoA from L-lysine
Step 6 of 6: dihydrolipoyllysine-residue succinyltransferase (EC 2.3.1.61). Genes: odhB (BA_1269, A0A348A0X7), odhB (GBAA_1269, A0A6L8P5M7)
  N(6)-[(R)-dihydrolipoyl]-L-lysyl-[protein] + succinyl-CoA = N(6)-[(R)-S(8)-succinyldihydrolipoyl]-L-lysyl-[protein] + CoA [RHEA:15213]
